Dioxin degradation in Protochlamydia amoebophila (strain UWE25)
Subsystem of Path2Models BMID000000140221, a genome-scale metabolic model of Protochlamydia amoebophila (strain UWE25). It holds 1 reaction.
The model assigns no subsystems; reactions are grouped by the KEGG pathway of their KEGG reaction, so a group may be only a fragment of its pathway. Arrows are two-way because the pipeline did not curate directions.

1. acetaldehyde:NAD+ oxidoreductase (CoA-acetylating), EC 1.2.1.10
   H(+) + NADH(2-) + acetyl-CoA(4-) ⇌ CoA + acetaldehyde + NAD(+)  (intracellular)